Glycerol degradation via glycerol kinase pathway in Komagataella phaffii CBS 7435

Class: Polyol metabolism. Proteins placed by automatic annotation (unreviewed entries).

Other members. Genes: GUT1 (PP7435_Chr4-0173, F2QY70)
